Regulon: Pbr027818.1 targets
Species: Pyrus bretschneideri
Database: PlantRegMap
Method: promoter motif matches that lie in conserved elements or pass the FunTFBS conservation filter

Targets with a functional binding site (FunTFBS) (16):
Pbr003452.1, Pbr004890.1, Pbr006609.1, Pbr007035.1, Pbr007393.1, Pbr008000.1, Pbr012507.1, Pbr013518.1, Pbr014483.1, Pbr017351.1, Pbr020642.1, Pbr023936.1, Pbr034844.1, Pbr035136.1, Pbr035704.1, Pbr040056.1

Targets with a motif in a conserved element (65):
Pbr000613.1, Pbr000703.1, Pbr001370.1, Pbr002559.1, Pbr002682.1, Pbr003852.1, Pbr004416.3, Pbr005820.1, Pbr007297.1, Pbr009708.1, Pbr009835.1, Pbr009892.1, Pbr012673.1, Pbr012783.1, Pbr013015.1, Pbr013044.1, Pbr013554.1, Pbr014107.1, Pbr014257.1, Pbr014473.1, Pbr014645.1, Pbr015921.1, Pbr016134.1, Pbr016178.1, Pbr016779.1,
Pbr017195.1, Pbr017291.1, Pbr017403.1, Pbr018941.1, Pbr018943.1, Pbr019805.1, Pbr020367.1, Pbr021270.1, Pbr021865.1, Pbr021952.1, Pbr022418.1, Pbr022663.1, Pbr023228.1, Pbr023245.1, Pbr023447.1, Pbr023899.1, Pbr023963.1, Pbr024056.2, Pbr026061.1, Pbr027481.1, Pbr028137.1, Pbr028398.1, Pbr029256.1, Pbr029874.1, Pbr030021.1,
Pbr030273.1, Pbr030487.1, Pbr031181.1, Pbr033294.1, Pbr034574.1, Pbr035879.1, Pbr036193.1, Pbr038192.1, Pbr039053.1, Pbr039137.1, Pbr039792.1, Pbr041174.1, Pbr041564.1, Pbr042127.1, Pbr042888.1
